L-arginine biosynthesis in Artemisia annua

Class: Amino-acid biosynthesis. Proteins placed by automatic annotation (unreviewed entries).

Sub-pathway: N(2)-acetyl-L-ornithine from L-glutamate
Step 1 of 4: amino-acid N-acetyltransferase (EC 2.3.1.1). Genes: CTI12_AA402630 (A0A2U1M8Q6), CTI12_AA238110 (A0A2U1NR52), CTI12_AA206750 (A0A2U1NYB2)
  L-glutamate + acetyl-CoA = N-acetyl-L-glutamate + CoA + H(+) [RHEA:24292]
Step 1 of 4: amino-acid N-acetyltransferase (EC 2.3.1.1); glutamate N-acetyltransferase (EC 2.3.1.35). Genes: CTI12_AA075220 (A0A2U1Q3V5)
  L-glutamate + acetyl-CoA = N-acetyl-L-glutamate + CoA + H(+) [RHEA:24292]
  N(2)-acetyl-L-ornithine + L-glutamate = N-acetyl-L-glutamate + L-ornithine [RHEA:15349]
Step 3 of 4: N-acetyl-gamma-glutamyl-phosphate reductase (EC 1.2.1.38). Genes: CTI12_AA171710 (A0A2U1N6L5), CTI12_AA017420 (A0A2U1Q8E4)
  N-acetyl-L-glutamate 5-semialdehyde + phosphate + NADP(+) = N-acetyl-L-glutamyl 5-phosphate + NADPH + H(+) [RHEA:21588]
Step 4 of 4: acetylornithine transaminase (EC 2.6.1.11). Genes: CTI12_AA234080 (A0A2U1NR90)
  N(2)-acetyl-L-ornithine + 2-oxoglutarate = N-acetyl-L-glutamate 5-semialdehyde + L-glutamate [RHEA:18049]

Not placed at a step:
Other members. Genes: CTI12_AA318250 (A0A2U1N2A6), CTI12_AA201290 (A0A2U1P1Z4), CTI12_AA201260 (A0A2U1P2J2)
